Acetyl-CoA biosynthesis in Natronogracilivirga saccharolytica

Class: Metabolic intermediate biosynthesis. Proteins placed by automatic annotation (unreviewed entries).

Sub-pathway: acetyl-CoA from acetate
Step 1 of 2: acetate kinase (EC 2.7.2.1). Genes: ackA (NATSA_13540, A0A8J7RTN6)
  acetate + ATP = acetyl phosphate + ADP [RHEA:11352]
